Cytoskeleton organisation > plastid movement > WEB1-PMI2 actin filament reorganisation complex > component WEB1
Brassica rapa, MapMan bin assignment (PLAZA 5.0)

Identifier: 20.5.7.1
Parent bin: Cytoskeleton organisation > plastid movement > WEB1-PMI2 actin filament reorganisation complex

Genes assigned to this bin (2):
- BraA01t00472Z
- BraA04t17617Z
